Pyridoxal phosphate biosynthesis in Oceanisphaera profunda SM1222

Genome GCF_002157895.1 (Gammaproteobacteria); 5 of 8 orthologous groups present.

- PdxB, 4-phosphoerythronate dehydrogenase (COG1052; EC 1.1.1.290): CBP31_RS11120 (WP_087037282.1, 316 aa)
- dxs, Deoxyxylulose-5-phosphate synthase (COG1154; EC 2.2.1.7): CBP31_RS11880 (WP_087037539.1, 632 aa)
- pdxA, 4-hydroxy-L-threonine phosphate dehydrogenase PdxA (COG1995; EC 1.1.1.262): CBP31_RS11100 (WP_087037273.1, 329 aa)
- pdxJ, Pyridoxine 5'-phosphate synthase PdxJ (COG0854; EC 2.6.99.2): CBP31_RS10205 (WP_087036952.1, 245 aa)
- pdxH, Pyridoxine/pyridoxamine 5'-phosphate oxidase (COG0259; EC 1.4.3.5): CBP31_RS03640 (WP_087034913.1, 211 aa)
Not found in this genome: pdxK (COG2240), SNZ1 (COG0214), SNZ2 (COG0311)
